Organism: Strigomonas culicis. Proteins placed by automatic annotation (unreviewed entries).

Member: tRNA (guanine(46)-N(7))-methyltransferase (EC 2.1.1.33). Genes: STCU_02302 (S9W4U1), STCU_00609 (S9WBA9)
  guanosine(46) in tRNA + S-adenosyl-L-methionine = N(7)-methylguanosine(46) in tRNA + S-adenosyl-L-homocysteine [RHEA:42708]

Pathway: N(7)-methylguanine-tRNA biosynthesis (trna modification) in Strigomonas culicis.
